Organism: Glycine max
Source: MapMan bin assignment (PLAZA 5.0)

Genes assigned to this bin (2):
- LOC100817536 (protein TONSOKU)
- LOC100805682 (protein TONSOKU)

MapMan bin: Cell cycle organisation > DNA replication > preinitiation > chromatin stabilizing factor (TSK)
Identifier: 13.2.1.7
Parent bin: Cell cycle organisation > DNA replication > preinitiation
